Organism: Brassica napus
Source: MapMan bin assignment (PLAZA 5.0)

Genes assigned to this bin (2):
- A09p45110
- C08p27300

MapMan bin: Cell cycle organisation > organellar DNA replication > RNA primer removal > mitochondrial RNA exonuclease
Identifier: 13.5.6.2
Parent bin: Cell cycle organisation > organellar DNA replication > RNA primer removal
